MapMan bin: DNA damage response > DNA damage sensing and signalling > DNA damage checkpoint activation > checkpoint activation factor (MEI1)
Species: Spirodela polyrhiza
Database: MapMan bin assignment (PLAZA 5.0)
Identifier: 14.1.3.4
Parent bin: DNA damage response > DNA damage sensing and signalling > DNA damage checkpoint activation

Genes assigned to this bin (1):
- Spipo13G0012400
